A KEGG organism pathway
Organism: Stutzerimonas kunmingensis (Prokaryotes > Bacteria > other Gammaproteobacteria > Stutzerimonas)
Projected from a reference pathway through KEGG orthologs, so not all of it need apply to this organism.

Reaction sequence 1 (genes listed for only part of it)
(1) UDP-N-acetyl-alpha-D-glucosamine => UDP-3-O-(3-hydroxytetradecanoyl)-N-acetylglucosamine. (3R)-3-Hydroxytetradecanoyl-[acyl-carrier protein] + UDP-N-acetyl-alpha-D-glucosamine <=> Acyl-carrier protein + UDP-3-O-(3-hydroxytetradecanoyl)-N-acetylglucosamine (R04567, EC 2.3.1.129). Catalysed by UDP-N-acetylglucosamine acyltransferase: lpxA (LW136_08660).
(2) UDP-3-O-(3-hydroxytetradecanoyl)-N-acetylglucosamine => UDP-3-O-(3-hydroxytetradecanoyl)-D-glucosamine. UDP-3-O-(3-hydroxytetradecanoyl)-N-acetylglucosamine + H2O <=> UDP-3-O-(3-hydroxytetradecanoyl)-D-glucosamine + Acetate (R04587, EC 3.5.1.108). Catalysed by UDP-3-O-[3-hydroxymyristoyl] N-acetylglucosamine deacetylase: lpxC (LW136_16830).
(3) UDP-3-O-(3-hydroxytetradecanoyl)-D-glucosamine => UDP-2,3-bis(3-hydroxytetradecanoyl)glucosamine. UDP-3-O-(3-hydroxytetradecanoyl)-D-glucosamine + (3R)-3-Hydroxytetradecanoyl-[acyl-carrier protein] <=> UDP-2,3-bis(3-hydroxytetradecanoyl)glucosamine + Acyl-carrier protein (R04550, EC 2.3.1.191). Catalysed by UDP-3-O-[3-hydroxymyristoyl] glucosamine N-acyltransferase: lpxD (LW136_08650).
(4) UDP-2,3-bis(3-hydroxytetradecanoyl)glucosamine => Lipid X. UDP-2,3-bis(3-hydroxytetradecanoyl)glucosamine + H2O <=> UMP + Lipid X (R04549, EC 3.6.1.54). Catalysed by UDP-2,3-diacylglucosamine hydrolase: lpxH (LW136_11470).
(5) UDP-2,3-bis(3-hydroxytetradecanoyl)glucosamine + Lipid X => Lipid A disaccharide. UDP-2,3-bis(3-hydroxytetradecanoyl)glucosamine + Lipid X <=> UDP + Lipid A disaccharide (R04606, EC 2.4.1.182). Catalysed by lipid-A-disaccharide synthase: lpxB (LW136_08665).
(6) Lipid A disaccharide => 2,3,2'3'-Tetrakis(3-hydroxytetradecanoyl)-D-glucosaminyl-1,6-beta-D-glucosamine 1,4'-bisphosphate. ATP + Lipid A disaccharide <=> ADP + 2,3,2'3'-Tetrakis(3-hydroxytetradecanoyl)-D-glucosaminyl-1,6-beta-D-glucosamine 1,4'-bisphosphate (R04657, EC 2.7.1.130). Catalysed by tetraacyldisaccharide 4'-kinase: lpxK (LW136_14935).
(7) 2,3,2'3'-Tetrakis(3-hydroxytetradecanoyl)-D-glucosaminyl-1,6-beta-D-glucosamine 1,4'-bisphosphate => 3-Deoxy-D-manno-octulosonyl-lipid IV(A). 2,3,2'3'-Tetrakis(3-hydroxytetradecanoyl)-D-glucosaminyl-1,6-beta-D-glucosamine 1,4'-bisphosphate + CMP-3-deoxy-D-manno-octulosonate <=> 3-Deoxy-D-manno-octulosonyl-lipid IV(A) + CMP (R04658, EC 2.4.99.12). Catalysed by 3-deoxy-D-manno-octulosonic-acid transferase: waaA (LW136_02285).
(8) 3-Deoxy-D-manno-octulosonyl-lipid IV(A) => KDO2-lipid IVA. 3-Deoxy-D-manno-octulosonyl-lipid IV(A) + CMP-3-deoxy-D-manno-octulosonate <=> KDO2-lipid IVA + CMP (R05074, EC 2.4.99.13). Catalysed by 3-deoxy-D-manno-octulosonic-acid transferase: waaA.
(9) KDO2-lipid IVA => Lauroyl-KDO2-lipid IV(A). Dodecanoyl-[acyl-carrier protein] + KDO2-lipid IVA <=> Lauroyl-KDO2-lipid IV(A) + Acyl-carrier protein (R05146, EC 2.3.1.241). Catalysed by Kdo2-lipid IVA lauroyltransferase/acyltransferase: LW136_00060.
(10) Lauroyl-KDO2-lipid IV(A) => KDO2-lipid A. Reaction R05075. No gene is listed for this step.

Further reactions
Lipid IVB => Deacyl-lipid IVB. Lipid IVB + H2O <=> Deacyl-lipid IVB + (R)-3-Hydroxymyristic acid (R12198, EC 3.1.1.-). Catalysed by lipid A 3-O-deacylase: LW136_05335.
2,3,2'3'-Tetrakis(3-hydroxytetradecanoyl)-D-glucosaminyl-1,6-beta-D-glucosamine 1,4'-bisphosphate => Deacyl-lipid IVA. 2,3,2'3'-Tetrakis(3-hydroxytetradecanoyl)-D-glucosaminyl-1,6-beta-D-glucosamine 1,4'-bisphosphate + H2O <=> Deacyl-lipid IVA + (R)-3-Hydroxymyristic acid (R12199, EC 3.1.1.-). Catalysed by lipid A 3-O-deacylase: LW136_05335.
Octadecanoyl-[acyl-carrier protein] + H. pylori KDO2-lipid IVA <=> Stearoyl-KDO2-lipid IVA + Acyl-carrier protein (R12193, EC 2.3.1.-). Catalysed by Kdo2-lipid IVA lauroyltransferase/acyltransferase: LW136_00060.
3-Deoxy-D-manno-octulosonyl-lipid IV(A) + CMP-3-deoxy-D-manno-octulosonate <=> Di[3-deoxy-D-manno-octulosonyl]-lipid IV(A) + CMP (R06285, EC 2.4.99.13). Catalysed by 3-deoxy-D-manno-octulosonic-acid transferase: waaA.

Other genes on the map
LW136_08095: lipid
LW136_08320: lipid
waaC (LW136_02185): lipopolysaccharide heptosyltransferase I [K02841; EC 2.4.99.23]
waaF (LW136_02180): lipopolysaccharide heptosyltransferase II [K02843; EC 2.4.99.24]
rfaP (LW136_02195): lipopolysaccharide core heptose(I) kinase RfaP [K02848; EC 2.7.1.235]
LW136_02190: glycosyltransferase family 4 protein [K02844; EC 2.4.1.-]

The pathway described above: Lipopolysaccharide biosynthesis - Stutzerimonas kunmingensis
KEGG pathway pkg00540
Class: Metabolism > Glycan biosynthesis and metabolism

Lipopolysaccharide (LPS) is the major component of the outer membrane of Gram-negative bacteria consisting of three domains: a hydrophobic anchor called lipid A, a non-repeating core oligosaccharide (OS) and a repetitive glycan polymer called O-antigen or O-polysaccharide (O-PS). The enzymes for the biosynthesis of lipid A are well conserved among Gram-negative bacterial species. The core OS connecting lipid A with O-antigen is divided into inner and outer parts. Five core types, K-12 and R1-R4, are identified in Escherichia coli, with the common inner part composed of Kdo (ketodeoxyoctulosonic acid) and Hep (heptose) residues and the outer part made of various sugar residues. O-antigen is the most variable part used for serotyping of pathogenic Escherichia coli, where about 170 types are known. All three domains are involved in toxicity, pathogenicity, antimicrobial resistance and other activities.
